L-tryptophan degradation via kynurenine pathway in Colletotrichum incanum

Class: Amino-acid degradation. Proteins placed by automatic annotation (unreviewed entries).

Sub-pathway: L-kynurenine from L-tryptophan
Step 2 of 2: arylformamidase (EC 3.5.1.9). Genes: CI238_10793 (A0A167DUP2)
  N-formyl-L-kynurenine + H2O = L-kynurenine + formate + H(+) [RHEA:13009]
